Carbohydrate-active enzymes of one genome, by CAZy family (locus or protein name [GenBank protein]).
Glycoside Hydrolases (GH) in 52 proteins; GlycosylTransferases (GT) in 74 proteins; Carbohydrate Esterases (CE) in 6 proteins; Carbohydrate-Binding Modules (CBM) in 12 proteins

GH2 (1): L0Y99_27265 [UQP53894.1]
GH3 (3): L0Y99_16755 [UQP48942.1]; L0Y99_09685 (NagZ) [UQP50726.1]; L0Y99_27185 [UQP53882.1]
GH8 (1): L0Y99_11310 (BcsZ) [UQP51034.1]
GH13 (2): L0Y99_01570 (TreY) [UQP48017.1]; L0Y99_01595 (TreS) [UQP48155.1]
GH15 (2): L0Y99_01785 [UQP48157.1]; L0Y99_16380 [UQP48870.1]
GH18+CBM5+CBM5 (1): L0Y99_12840 [UQP48211.1]
GH20 (1): L0Y99_18850 [UQP49343.1]
GH23 (4): L0Y99_32520 [UQP52274.1]; L0Y99_10450 [UQP50869.1]; L0Y99_08685 [UQP50539.1]; L0Y99_19960 [UQP49555.1]
GH23+CBM50+CBM50 (1): L0Y99_10745 [UQP50927.1]
GH24 (1): L0Y99_10470 [UQP50873.1]
GH28 (2): L0Y99_34490 [UQP52649.1]; L0Y99_03405 [UQP47526.1]
GH31 (1): L0Y99_26990 [UQP53845.1]
GH32 (1): L0Y99_27570 [UQP53951.1]
GH36 (1): L0Y99_01910 [UQP48081.1]
GH37 (1): L0Y99_30815 (TreA) [UQP51951.1]
GH42 (2): L0Y99_02670 [UQP47390.1]; L0Y99_34610 [UQP52673.1]
GH53 (1): L0Y99_02660 [UQP47388.1]
GH68 (1): L0Y99_27575 [UQP53952.1]
GH73 (1): L0Y99_19875 (FlgJ) [UQP49539.1]
GH77 (1): L0Y99_01575 (MalQ) [UQP48018.1]
GH87 (1): L0Y99_27245 [UQP54041.1]
GH92 (3): L0Y99_22695 [UQP53032.1]; L0Y99_22690 [UQP53031.1]; L0Y99_03715 [UQP47582.1]
GH102 (1): L0Y99_20760 [UQP49703.1]
GH103 (1): L0Y99_09265 (MltB) [UQP50644.1]
GH114 (1): L0Y99_01915 [UQP48082.1]
GH176 (1): L0Y99_31390 [UQP52057.1]
GHnc (7): L0Y99_28410 [UQP51493.1]; L0Y99_06330 [UQP50092.1]; L0Y99_21745 [UQP52868.1]; L0Y99_11185 [UQP51009.1]; L0Y99_22520 [UQP53003.1]; L0Y99_30705 [UQP51929.1]; L0Y99_14020 (MltG) [UQP48438.1]
GHnc+GH13 (1): L0Y99_01600 [UQP48022.1]
GT1 (3): L0Y99_24660 [UQP53409.1]; L0Y99_13370 [UQP48312.1]; L0Y99_32265 [UQP52226.1]
GT2 (13): L0Y99_16295 [UQP48856.1]; L0Y99_02835 [UQP47423.1]; L0Y99_34285 [UQP52608.1]; L0Y99_18520 [UQP49279.1]; L0Y99_25190 [UQP53507.1]; L0Y99_01330 [UQP47972.1]; L0Y99_32255 [UQP52224.1]; L0Y99_10985 [UQP50970.1]; L0Y99_13850 [UQP48406.1]; L0Y99_08445 [UQP50492.1]; L0Y99_11335 (BcsA) [UQP51039.1]; L0Y99_01365 [UQP47978.1]; L0Y99_26675 (PgaC) [UQP53789.1]
GT2+GH26 (1): L0Y99_30670 [UQP51922.1]
GT2+GT2 (1): L0Y99_08405 [UQP51314.1]
GT4 (25): L0Y99_07765 (fragment) [UQP50366.1]; L0Y99_09815 [UQP50748.1]; L0Y99_27235 [UQP54039.1]; L0Y99_21285 [UQP52781.1]; L0Y99_27225 [UQP53890.1]; L0Y99_08360 [UQP50477.1]; L0Y99_13980 [UQP48431.1]; L0Y99_16305 [UQP48858.1]; L0Y99_08400 [UQP50484.1]; L0Y99_08355 [UQP50476.1]; L0Y99_07770 [UQP50367.1]; L0Y99_05640 [UQP49958.1]; L0Y99_25205 [UQP53510.1]; L0Y99_08440 [UQP50491.1]; L0Y99_21765 [UQP52872.1]; L0Y99_27240 [UQP54040.1]; L0Y99_01345 [UQP47974.1]; L0Y99_16110 [UQP48821.1]; L0Y99_08395 [UQP50483.1]; L0Y99_25210 [UQP53511.1]; L0Y99_07755 [UQP51305.1]; L0Y99_16320 [UQP51360.1]; L0Y99_08385 [UQP50481.1]; L0Y99_01385 [UQP47982.1]; L0Y99_08410 [UQP50485.1]
GT4+GT4 (1): L0Y99_25945 [UQP53648.1]
GT9 (6): L0Y99_01340 [UQP47973.1]; L0Y99_01320 [UQP47970.1]; L0Y99_16300 [UQP48857.1]; L0Y99_08460 (WaaC) [UQP50495.1]; L0Y99_17890 (WaaF) [UQP49160.1]; L0Y99_08860 (WaaC) [UQP50572.1]
GT19 (1): L0Y99_14620 (LpxB) [UQP48547.1]
GT20 (3): L0Y99_09805 (OtsA) [UQP50746.1]; L0Y99_28435 (OtsA) [UQP51498.1]; L0Y99_16650 (OtsA) [UQP48922.1]
GT21 (1): L0Y99_09865 (HpnI) [UQP50758.1]
GT25 (1): L0Y99_28265 [UQP51467.1]
GT28 (1): L0Y99_06685 (MurG) [UQP50155.1]
GT30 (1): L0Y99_08470 (WaaA) [UQP50497.1]
GT41 (1): L0Y99_05700 [UQP49969.1]
GT51 (7): L0Y99_33775 [UQP52507.1]; L0Y99_06950 (MtgA) [UQP50207.1]; L0Y99_04920 [UQP49827.1]; L0Y99_29290 (PbpC) [UQP51662.1]; L0Y99_14335 [UQP48493.1]; L0Y99_27985 [UQP51412.1]; L0Y99_32890 [UQP52341.1]
GT83 (1): L0Y99_13835 [UQP48403.1]
GT104 (1): L0Y99_09700 (EarP) [UQP50729.1]
GT107+GT107 (1): L0Y99_07750 (fragment) [UQP50364.1]
GT119 (2): L0Y99_06680 (FtsW) [UQP50154.1]; L0Y99_20355 (RodA) [UQP49632.1]
GT121 (1): L0Y99_16310 [UQP51359.1]
GTnc (2): L0Y99_25195 [UQP53508.1]; L0Y99_08390 [UQP50482.1]
CE4 (2): L0Y99_18565 [UQP49287.1]; L0Y99_14430 (PuuE) [UQP48510.1]
CE4+GH153 (1): L0Y99_26680 (PgaB) [UQP54033.1]
CE9 (1): L0Y99_18870 (NagA) [UQP49346.1]
CE11 (2): L0Y99_07845 [UQP50381.1]; L0Y99_06720 (LpxC) [UQP50162.1]
CBM32 (1): L0Y99_32215 [UQP52216.1]
CBM48+GH13 (3): L0Y99_01585 (GlgX) [UQP48020.1]; L0Y99_01590 (GlgB) [UQP48021.1]; L0Y99_01580 (TreZ) [UQP48019.1]
CBM50 (5): L0Y99_29510 [UQP51705.1]; L0Y99_13650 [UQP48367.1]; L0Y99_13955 (LysM) [UQP48426.1]; L0Y99_10895 [UQP50954.1]; L0Y99_25620 [UQP53587.1]
CBM66+GH5 (1): L0Y99_24700 [UQP53417.1]

The entry described above is Burkholderia cenocepacia 2019Y71443953II.